A KEGG organism pathway
Organism: Neodiprion virginianus (Eukaryotes > Animals > Insects > Hymenoptera)
Derived from the reference map by orthology, which does not show that the pathway is active here.

Reaction sequence 1:
(1) (Glc)3 (GlcNAc)2 (Man)9 (Asn)1 => (Glc)2 (GlcNAc)2 (Man)9 (Asn)1. H2O + G00009 <=> beta-D-Glucose + G00171 (R05979, EC 3.2.1.106). Catalysed by mannosyl-oligosaccharide glucosidase: GCS1 (124300389).
(2) (Glc)2 (GlcNAc)2 (Man)9 (Asn)1 => (Glc)1 (GlcNAc)2 (Man)9 (Asn)1. H2O + G00171 <=> D-Glucose + G00010 (R05980, EC 3.2.1.207). Catalysed by mannosyl-oligosaccharide alpha-1,3-glucosidase: GCS2alpha (124305816).
(3) (Glc)1 (GlcNAc)2 (Man)9 (Asn)1 => (GlcNAc)2 (Man)9 (Asn)1. H2O + G00010 <=> D-Glucose + G00011 (R05981, EC 3.2.1.207). Catalysed by mannosyl-oligosaccharide alpha-1,3-glucosidase: GCS2alpha.
(4) (GlcNAc)2 (Man)9 (Asn)1 => (GlcNAc)2 (Man)8 (Asn)1. H2O + G00011 <=> D-Mannose + G10694 (R06722, EC 3.2.1.209). Catalysed by endoplasmic reticulum Man9GlcNAc2 1,2-alpha-mannosidase: alpha-Man-Ib (124300016).
(5) (GlcNAc)2 (Man)8 (Asn)1 => (GlcNAc)2 (Man)5 (Asn)1. G10694 + 3 H2O <=> G00012 + 3 D-Mannose (R12479, EC 3.2.1.113). Catalysed by mannosyl-oligosaccharide alpha-1,2-mannosidase: alpha-Man-Ia (124310082).

Reaction sequence 2 (genes listed for only part of it):
(1) Dolichyl phosphate => N-Acetyl-D-glucosaminyldiphosphodolichol. UDP-N-acetyl-alpha-D-glucosamine + Dolichyl phosphate <=> UMP + N-Acetyl-D-glucosaminyldiphosphodolichol (R05969, EC 2.7.8.15). Catalysed by UDP-N-acetylglucosamine--dolichyl-phosphate N-acetylglucosaminephosphotransferase: Alg7 (124300525).
(2) N-Acetyl-D-glucosaminyldiphosphodolichol => N,N'-Chitobiosyldiphosphodolichol. UDP-N-acetyl-D-glucosamine + N-Acetyl-D-glucosaminyldiphosphodolichol <=> UDP + N,N'-Chitobiosyldiphosphodolichol (R05970, EC 2.4.1.141). Catalysed by beta-1,4-N-acetylglucosaminyltransferase: Alg13 (124302681); beta-1,4-N-acetylglucosaminyltransferase: Alg14 (124304539).
(3) N,N'-Chitobiosyldiphosphodolichol => (GlcNAc)2 (Man)1 (PP-Dol)1. GDP-D-mannose + N,N'-Chitobiosyldiphosphodolichol <=> GDP + G00003 (R05972, EC 2.4.1.142). Catalysed by beta-1,4-mannosyltransferase: 124296999.
(4) (GlcNAc)2 (Man)1 (PP-Dol)1 => (GlcNAc)2 (Man)2 (PP-Dol)1. GDP-D-mannose + G00003 <=> GDP + G00004 (R05973, EC 2.4.1.132). Catalysed by alpha-1,3/alpha-1,6-mannosyltransferase: Alg2 (124303792).
(5) (GlcNAc)2 (Man)2 (PP-Dol)1 => (GlcNAc)2 (Man)3 (PP-Dol)1. GDP-D-mannose + G00004 <=> GDP + G00005 (R06238, EC 2.4.1.257). Catalysed by alpha-1,3/alpha-1,6-mannosyltransferase: Alg2.
(6) (GlcNAc)2 (Man)3 (PP-Dol)1 => (GlcNAc)2 (Man)4 (PP-Dol)1. G00005 + GDP-D-mannose <=> G10526 + GDP (R06127, EC 2.4.1.131). Catalysed by alpha-1,2-mannosyltransferase: Alg11 (124301819).
(7) (GlcNAc)2 (Man)4 (PP-Dol)1 => (GlcNAc)2 (Man)5 (PP-Dol)1. G10526 + GDP-D-mannose <=> G00006 + GDP (R06128, EC 2.4.1.131). Catalysed by alpha-1,2-mannosyltransferase: Alg11.
(8) (GlcNAc)2 (Man)5 (PP-Dol)1 => (GlcNAc)2 (Man)6 (PP-Dol)1. Dolichyl phosphate D-mannose + G00006 <=> Dolichyl phosphate + G10595 (R06258, EC 2.4.1.258). Catalysed by alpha-1,3-mannosyltransferase: Alg3 (124299794).
(9) (GlcNAc)2 (Man)6 (PP-Dol)1 => (GlcNAc)2 (Man)7 (PP-Dol)1. Dolichyl phosphate D-mannose + G10595 <=> Dolichyl phosphate + G10596 (R06259, EC 2.4.1.259). Catalysed by alpha-1,2-mannosyltransferase: Alg9 (124296948).
(10) (GlcNAc)2 (Man)7 (PP-Dol)1 => (GlcNAc)2 (Man)8 (PP-Dol)1. Reaction R06260. No gene is listed for this step.
(11) (GlcNAc)2 (Man)8 (PP-Dol)1 => (GlcNAc)2 (Man)9 (PP-Dol)1. Dolichyl phosphate D-mannose + G10597 <=> Dolichyl phosphate + G00007 (R06261, EC 2.4.1.261). Catalysed by alpha-1,2-mannosyltransferase: Alg9.
(12) From the substrate of step 1: Dolichyl phosphate => Dolichyl beta-D-glucosyl phosphate. UDP-glucose + Dolichyl phosphate <=> UDP + Dolichyl beta-D-glucosyl phosphate (R01005, EC 2.4.1.117). Catalysed by dolichyl-phosphate beta-glucosyltransferase: wol (124308159).
(13) Dolichyl beta-D-glucosyl phosphate + (GlcNAc)2 (Man)9 (PP-Dol)1 => (Glc)1 (GlcNAc)2 (Man)9 (PP-Dol)1. Dolichyl D-glucosyl phosphate + G00007 <=> Dolichyl phosphate + G10598 (R06262, EC 2.4.1.267). Catalysed by alpha-1,3-glucosyltransferase: 124300914.
(14) (Glc)1 (GlcNAc)2 (Man)9 (PP-Dol)1 => (Glc)2 (GlcNAc)2 (Man)9 (PP-Dol)1. Dolichyl D-glucosyl phosphate + G10598 <=> Dolichyl phosphate + G10599 (R06263, EC 2.4.1.265). Catalysed by alpha-1,3-glucosyltransferase: xit (124307585).
(15) (Glc)2 (GlcNAc)2 (Man)9 (PP-Dol)1 => (Glc)3 (GlcNAc)2 (Man)9 (PP-Dol)1. Dolichyl D-glucosyl phosphate + G10599 <=> Dolichyl phosphate + G00008 (R06264, EC 2.4.1.256). Catalysed by alpha-1,2-glucosyltransferase: Alg10 (124305750).

Reaction sequence 3 (genes listed for only part of it):
(1) (GlcNAc)3 (Man)5 (Asn)1 => (GlcNAc)3 (Man)3 (Asn)1. G00013 + 2 H2O <=> G00014 + 2 alpha-D-Mannose (R05984, EC 3.2.1.114). Catalysed by alpha-mannosidase II: alpha-Man-IIa (124302073).
(2) (GlcNAc)3 (Man)3 (Asn)1 => (GlcNAc)4 (Man)3 (Asn)1. UDP-N-acetyl-D-glucosamine + G00014 <=> UDP + G00015 (R05985, EC 2.4.1.143). Catalysed by alpha-1,6-mannosyl-glycoprotein beta-1,2-N-acetylglucosaminyltransferase: Mgat2 (124308163).
(3) (GlcNAc)4 (Man)3 (Asn)1 => (GlcNAc)5 (Man)3 (Asn)1. UDP-N-acetyl-D-glucosamine + G00015 <=> UDP + G00019 (R05986, EC 2.4.1.144). Catalysed by beta-1,4-mannosyl-glycoprotein beta-1,4-N-acetylglucosaminyltransferase: Mgat3 (124300523).
(4) From the product of step 2: (GlcNAc)4 (Man)3 (Asn)1 => (GlcNAc)5 (Man)3 (Asn)1. UDP-N-acetyl-D-glucosamine + G00015 <=> UDP + G00020 (R05987, EC 2.4.1.145). Catalysed by alpha-1,3-mannosylglycoprotein beta-1,4-N-acetylglucosaminyltransferase A/B: Mgat4a (124298356).
(5) (GlcNAc)5 (Man)3 (Asn)1 => (GlcNAc)6 (Man)3 (Asn)1. Reaction R05991. No gene is listed for this step.
(6) (GlcNAc)6 (Man)3 (Asn)1 => (GlcNAc)7 (Man)3 (Asn)1. Reaction R05992. No gene is listed for this step.
(7) From the product of step 2: (GlcNAc)4 (Man)3 (Asn)1 => Core fucose. GDP-L-fucose + G00015 <=> GDP + Core fucose (R05988, EC 2.4.1.68). Catalysed by glycoprotein 6-alpha-L-fucosyltransferase: FucT6 (124306634).
(8) Core fucose => (Gal)2 (GlcNAc)4 (LFuc)1 (Man)3 (Asn)1. Reaction R05989. No gene is listed for this step.
(9) (Gal)2 (GlcNAc)4 (LFuc)1 (Man)3 (Asn)1 => DS 3. Reaction R05990. No gene is listed for this step.

Further reactions:
- (Glc)3 (GlcNAc)2 (Man)9 (PP-Dol)1 + Protein asparagine => Dolichyl diphosphate + (Glc)3 (GlcNAc)2 (Man)9 (Asn)1. Protein asparagine + G00008 <=> Dolichyl diphosphate + G00009 (R05976, EC 2.4.99.18). Catalysed by dolichyl-diphosphooligosaccharide---protein glycosyltransferase: Stt3B (124298948), Stt3A (124304732); dolichyl-diphosphooligosaccharide---protein glycosyltransferase subunit 1 (ribophorin I): Rpn1 (124300792); dolichyl-diphosphooligosaccharide---protein glycosyltransferase subunit 2 (ribophorin II): OstDelta (124306477); dolichyl-diphosphooligosaccharide---protein glycosyltransferase subunit DAD1/OST2: Dad1 (124296834); dolichyl-diphosphooligosaccharide---protein glycosyltransferase subunit DDOST/WBP1: Ost48 (124298699); dolichyl-diphosphooligosaccharide---protein glycosyltransferase subunit MAGT1/TUSC3: Ostgamma (124306974); oligosaccharyltransferase complex subunit OSTC: 124297631; transmembrane protein 258: kud (124298914).
- Dolichol => Dolichyl phosphate. CTP + Dolichol <=> CDP + Dolichyl phosphate (R01018, EC 2.7.1.108). Catalysed by dolichol kinase: Dolk (124306638).
- GDP-mannose + Dolichyl phosphate => Dolichyl phosphate D-mannose. GDP-mannose + Dolichyl phosphate <=> GDP + Dolichyl phosphate D-mannose (R01009, EC 2.4.1.83). Catalysed by dolichol-phosphate mannosyltransferase: Dpm1 (124300973); dolichol-phosphate mannosyltransferase subunit 3: Dpm3 (124296768).
- (GlcNAc)2 (Man)5 (Asn)1 => (GlcNAc)3 (Man)5 (Asn)1. UDP-N-acetyl-D-glucosamine + G00012 <=> UDP + G00013 (R05983, EC 2.4.1.101). Catalysed by alpha-1,3-mannosyl-glycoprotein beta-1,2-N-acetylglucosaminyltransferase: Mgat1 (124303744).
- Dolichyl diphosphate => Dolichyl phosphate. Dolichyl diphosphate + H2O <=> Dolichyl phosphate + Orthophosphate (R01004, EC 3.6.1.43). Catalysed by dolichyldiphosphatase: 124298439.
- Polyprenol => Dolichol. Dolichol + NADP+ <=> Polyprenol + NADPH + H+ (R12299, EC 1.3.1.94). Catalysed by 3-oxo-5-alpha-steroid 4-dehydrogenase 3 / polyprenol reductase: 124306973.
- ditrans,polycis-Polyprenal => Dolichal. Dolichal + NADP+ <=> ditrans,polycis-Polyprenal + NADPH + H+ (R13444, EC 1.3.1.94). Catalysed by 3-oxo-5-alpha-steroid 4-dehydrogenase 3 / polyprenol reductase: 124306973.

Interactions and regulation (reference wiring, genes placed by orthology):
- alpha-Man-Ib is linked to alpha-Man-Ia (relation type not given).
- alpha-Man-Ia is linked to Mgat1 (relation type not given).

Compounds on the reference map, across all species:
GDP-mannose; Dolichyl phosphate; Dolichol; Dolichyl diphosphate; Dolichyl beta-D-glucosyl phosphate; Protein asparagine; Dolichyl phosphate D-mannose; Polyprenol; N-Acetyl-D-glucosaminyldiphosphodolichol; N,N'-Chitobiosyldiphosphodolichol; (GlcNAc)2 (Man)1 (PP-Dol)1; (GlcNAc)2 (Man)2 (PP-Dol)1; (GlcNAc)2 (Man)3 (PP-Dol)1; (GlcNAc)2 (Man)5 (PP-Dol)1; (GlcNAc)2 (Man)9 (PP-Dol)1; (Glc)3 (GlcNAc)2 (Man)9 (PP-Dol)1; (Glc)3 (GlcNAc)2 (Man)9 (Asn)1; (Glc)1 (GlcNAc)2 (Man)9 (Asn)1; (GlcNAc)2 (Man)9 (Asn)1; (GlcNAc)2 (Man)5 (Asn)1; (GlcNAc)3 (Man)5 (Asn)1; (GlcNAc)3 (Man)3 (Asn)1; (GlcNAc)4 (Man)3 (Asn)1; Core fucose; (Gal)2 (GlcNAc)4 (LFuc)1 (Man)3 (Asn)1; DS 3; (GlcNAc)5 (Man)3 (Asn)1; (GlcNAc)5 (Man)3 (Asn)1; (GlcNAc)6 (Man)3 (Asn)1; (GlcNAc)7 (Man)3 (Asn)1; (Glc)2 (GlcNAc)2 (Man)9 (Asn)1; (GlcNAc)2 (Man)4 (PP-Dol)1; (GlcNAc)2 (Man)6 (PP-Dol)1; (GlcNAc)2 (Man)7 (PP-Dol)1; (GlcNAc)2 (Man)8 (PP-Dol)1; (Glc)1 (GlcNAc)2 (Man)9 (PP-Dol)1; (Glc)2 (GlcNAc)2 (Man)9 (PP-Dol)1; (GlcNAc)2 (Man)8 (Asn)1

The pathway described above: N-Glycan biosynthesis - Neodiprion virginianus
KEGG pathway nvg00510
Class: Metabolism > Glycan biosynthesis and metabolism

N-glycans or asparagine-linked glycans are major constituents of glycoproteins in eukaryotes. N-glycans are covalently attached to asparagine with the consensus sequence of Asn-X-Ser/Thr by an N-glycosidic bond, GlcNAc b1- Asn. Biosynthesis of N-glycans begins on the cytoplasmic face of the ER membrane with the transferase reaction of UDP-GlcNAc and the lipid-like precursor P-Dol (dolichol phosphate) to generate GlcNAc a1- PP-Dol. After sequential addition of monosaccharides by ALG glycosyltransferases, the N-glycan precursor is attached by the OST (oligosaccharyltransferase) complex to the polypeptide chain that is being synthesized and translocated through the ER membrane. The protein-bound N-glycan precursor is subsequently trimmed, extended, and modified in the ER and Golgi by a complex series of reactions catalyzed by membrane-bound glycosidases and glycosyltransferases. N-glycans thus synthesized are classified into three types: high-mannose type, complex type, and hybrid type. Defects in N-glycan biosynthesis lead to a variety of human diseases known as congenital disorders of glycosylation.

Modules complete in this genome:
- N-glycosylation by oligosaccharyltransferase (M00072)
- N-glycan precursor trimming (M00073)

Related pathways:
- Fructose and mannose metabolism; Other glycan degradation; Various types of N-glycan biosynthesis; Mannose type O-glycan biosynthesis; Amino sugar and nucleotide sugar metabolism; Glycosylphosphatidylinositol (GPI)-anchor biosynthesis; Terpenoid backbone biosynthesis
